Chorismate biosynthesis in Psittacicella gerlachiana

Class: Metabolic intermediate biosynthesis. Proteins placed by automatic annotation (unreviewed entries).

Sub-pathway: chorismate from D-erythrose 4-phosphate and phosphoenolpyruvate
Step 1 of 7: 3-deoxy-7-phosphoheptulonate synthase (EC 2.5.1.54). Genes: CKF59_04250 (A0A3A1YCY3)
  D-erythrose 4-phosphate + phosphoenolpyruvate + H2O = 7-phospho-2-dehydro-3-deoxy-D-arabino-heptonate + phosphate [RHEA:14717]
Step 2 of 7: 3-dehydroquinate synthase (EC 4.2.3.4). Genes: aroB (CKF59_01155, A0A3A1YK07)
  7-phospho-2-dehydro-3-deoxy-D-arabino-heptonate = 3-dehydroquinate + phosphate [RHEA:21968]
Step 3 of 7: 3-dehydroquinate dehydratase (EC 4.2.1.10). Genes: aroQ (CKF59_05815, A0A3A1YAE4)
  3-dehydroquinate = 3-dehydroshikimate + H2O [RHEA:21096]
Step 4 of 7: shikimate dehydrogenase (NADP(+)) (EC 1.1.1.25). Genes: CKF59_04135 (A0A3A1YD94)
  shikimate + NADP(+) = 3-dehydroshikimate + NADPH + H(+) [RHEA:17737]
Step 5 of 7: shikimate kinase (EC 2.7.1.71). Genes: CKF59_04035 (A0A3A1YD76)
  shikimate + ATP = 3-phosphoshikimate + ADP + H(+) [RHEA:13121]
Step 6 of 7: 3-phosphoshikimate 1-carboxyvinyltransferase (EC 2.5.1.19). Genes: aroA (CKF59_05105, A0A3A1YF44)
  3-phosphoshikimate + phosphoenolpyruvate = 5-O-(1-carboxyvinyl)-3-phosphoshikimate + phosphate [RHEA:21256]
Step 7 of 7: chorismate synthase (EC 4.2.3.5). Genes: aroC (CKF59_05555, A0A3A1YE08)
  5-O-(1-carboxyvinyl)-3-phosphoshikimate = chorismate + phosphate [RHEA:21020]
